L-tryptophan biosynthesis in Triticum urartu

Class: Amino-acid biosynthesis. Proteins placed by automatic annotation (unreviewed entries).

Sub-pathway: L-tryptophan from chorismate
Step 4 of 5: indole-3-glycerol-phosphate synthase (EC 4.1.1.48). Genes: LOC125555978 (M8A1J3)
  1-(2-carboxyphenylamino)-1-deoxy-D-ribulose 5-phosphate + H(+) = (1S,2R)-1-C-(indol-3-yl)glycerol 3-phosphate + CO2 + H2O [RHEA:23476]
Step 5 of 5: tryptophan synthase (EC 4.2.1.20). Genes: LOC125519157 (M7YG94), LOC125506154 (M7YLH8)
  (1S,2R)-1-C-(indol-3-yl)glycerol 3-phosphate + L-serine = D-glyceraldehyde 3-phosphate + L-tryptophan + H2O [RHEA:10532]

Not placed at a step:
Other members. Genes: LOC125522953 (M7Z9B9)
